L-phenylalanine biosynthesis in Pyricularia grisea

Class: Amino-acid biosynthesis. Proteins placed by automatic annotation (unreviewed entries).

Other members. Genes: PgNI_09984 (A0A6P8ARH0)
